LPS lipid A biosynthesis in Ectothiorhodosinus mongolicus

Class: Bacterial outer membrane biogenesis. Proteins placed by automatic annotation (unreviewed entries).

Member: UDP-N-acetylglucosamine diphosphorylase (EC 2.7.7.23); glucosamine-1-phosphate N-acetyltransferase (EC 2.3.1.157). Genes: glmU (SAMN05216526_0991, A0A1R3VVR6)
  N-acetyl-alpha-D-glucosamine 1-phosphate + UTP + H(+) = UDP-N-acetyl-alpha-D-glucosamine + diphosphate [RHEA:13509]
  alpha-D-glucosamine 1-phosphate + acetyl-CoA = N-acetyl-alpha-D-glucosamine 1-phosphate + CoA + H(+) [RHEA:13725]
Member: UDP-3-O-(3-hydroxymyristoyl)glucosamine N-acyltransferase (EC 2.3.1.191). Genes: lpxD (SAMN05216526_0328, A0A1R3VQP1)
  a UDP-3-O-[(3R)-3-hydroxyacyl]-alpha-D-glucosamine + a (3R)-hydroxyacyl-[ACP] = a UDP-2-N,3-O-bis[(3R)-3-hydroxyacyl]-alpha-D-glucosamine + holo-[ACP] + H(+) [RHEA:53836]
